Organism: Populus trichocarpa
Source: MapMan bin assignment (PLAZA 5.0)

Beta-1,3-galactosidase (1):
- LOC7476438 (uncharacterized LOC7476438)

MapMan bin: Cell wall organisation > hemicellulose > arabinogalactan > modification
Identifier: 21.2.5.2
Parent bin: Cell wall organisation > hemicellulose > arabinogalactan
Child terms with annotated genes: Cell wall organisation > hemicellulose > arabinogalactan > modification > beta-1,3-galactosidase (GH43) (1)
